Vancomycin resistance - Desulforamulus reducens
KEGG pathway drm01502
Organism: Desulforamulus reducens (Prokaryotes > Bacteria > Clostridia > Desulforamulus)
The steps and any description are KEGG's general ones. This genome's genes are matched to them by orthology.
Class: Human Diseases > Drug resistance: antimicrobial

Vancomycin (VCM) is a glycopeptide antibiotic agent that inhibits the synthesis of peptidolgycan in the production of bacterial cell walls. It is active in most Gram-positive bacteria and acts by binding to the D-Ala-D-Ala C-terminus of pentapeptide, thus blocking the addition of subunits to the peptidoglycan backbone. The resistance to VCM was first described among enterococci in the late 1980s in Europe. Subsequently, vancomycin-resistant enteococci (VRE) have been observed in many countries. The genes encoding resistance are carried on plasmids that can tranfer themselves from cell to cell and on tranponsons that can jump from plamids to the chromosome. Up to now, at least six resistance operon types are characterized, namely VanA, VanB, VanC, VanD, VanE and VanG. The VanA and VanB operons are detected on plasmids or in the chromosome, whereas the rest are found in the chromosome. In addition, Streptomyces, which is non-pathogenic, non-glycopeptide-producing actinomycete, also shows high-level resistance to VCM. In Streptomyces, novel genes (vanK and vanJ) are characterized with no counterparts found in the resistance clusters of pathogenic bacteria. The expression of vancomycin resistance pathway is induced by the VanS-VanR two component system, and D-Ala-D-Lac or D-Ala-D-Ser dipsipeptides are formed in place of D-Ala-D-Ala dipeptide. Thus, VCM cannot bind to pentadepsipeptide[D-Lac] or pentadepsipeptide[D-Ser]. The D-Ala-D-Lac variation shows high levels of resistance to VCM, especially in VanA type, wheras the D-Ala-D-Ser variation shows low levels of resistance. The modified pepidoglycan can interact with cross-linking enzymes (PBPs), thus cell wall is successfully formed.

Genes:
  Dred_1796: D-alanine--D-alanine ligase [K01921; EC 6.3.2.4]
  Dred_2865: alanine racemase [K01775; EC 5.1.1.1]
  Dred_0671: UDP-N-acetylmuramoyl-tripeptide--D-alanyl-D-alanine ligase [K01929; EC 6.3.2.10]
  Dred_0672: Phospho-N-acetylmuramoyl-pentapeptide-transferase [K01000; EC 2.7.8.13]
  Dred_0675: UDP-N-acetylglucosamine--N-acetylmuramyl-(pentapeptide) pyrophosphoryl-undecaprenol N-acetylglucosamine transferase [K02563; EC 2.4.1.227]
